Organism: Brassica oleracea
Source: MapMan bin assignment (PLAZA 5.0)

Regulatory (2):
BolC5t29717H, BolC1t03863H

Biogenesis GTPase (1):
BolC4t21925H

MapMan bin: Protein biosynthesis > organelle machinery > mitochondrial ribosome > mitochondrial ribosome-associated proteins
Identifier: 17.7.1.3
Parent bin: Protein biosynthesis > organelle machinery > mitochondrial ribosome
Child terms with annotated genes: Protein biosynthesis > organelle machinery > mitochondrial ribosome > mitochondrial ribosome-associated proteins > regulatory protein (PPR336) (2); Protein biosynthesis > organelle machinery > mitochondrial ribosome > mitochondrial ribosome-associated proteins > ribosome biogenesis GTPase (SIN2) (1)
